Pathway: NF-kappa B signaling pathway - Theropithecus gelada (gelada)
KEGG pathway tge04064
Organism: Theropithecus gelada (gelada) (Eukaryotes > Animals > Mammals > Primates)
Derived from the reference map by orthology, which does not show that the pathway is active here.
Class: Environmental Information Processing > Signal transduction

Interactions and regulation (reference wiring, genes placed by orthology):
  112620195 [TRBV] group (112620195 [TRBV], 112620205 [TRBV], 112621713 [TRBV], 112621718 [TRBV]) binds ZAP70.
  ZAP70 activates LAT by phosphorylation.
  LAT activates PLCG1.
  PRKCQ activates CARD10/CARD11/CARD14 by phosphorylation.
  IL1B activates IL1R1.
  IL1R1 activates the complex of IRAK1/IRAK4/112617260 [IRAK4] + MYD88 + TRAF6.
  The complex of IRAK1/IRAK4/112617260 [IRAK4] + MYD88 + TRAF6 activates the complex of TAB1/TAB2/TAB3 + MAP3K7.
  SYK activates BTK by phosphorylation.
  The complex of BTK + BLNK activates PLCG2.
  PRKCB activates CARD10/CARD11/CARD14 by phosphorylation.
  TNF activates TNFRSF1A.
  TNFRSF1A activates the complex of TRAF2/TRAF5 + RIPK1 + TRADD.
  The complex of TRAF2/TRAF5 + RIPK1 + TRADD activates the complex of TAB1/TAB2/TAB3 + MAP3K7.
  EDA activates EDAR.
  EDAR binds EDARADD.
  EDARADD binds TRAF6.
  TRAF6 activates the complex of TAB1/TAB2/TAB3 + MAP3K7.
  EDA activates EDA2R.
  EDA2R binds the complex of TRAF3 + TRAF6.
  The complex of TRAF3 + TRAF6 activates the complex of TAB1/TAB2/TAB3 + MAP3K7.
  BIRC2/BIRC3 ubiquitinates RIPK1.
  CYLD inhibits TRAF6.
  MAP3K7 activates IKBKB by phosphorylation.
  IKBKB phosphorylates NFKBIA.
  NFKBIA dissociates from the complex of NFKB1 + RELA.
  The complex of NFKB1 + RELA induces expression of BIRC2/BIRC3, BIRC8/XIAP, BCL2L1, BCL2, GADD45G/GADD45A/GADD45B, TRAF1/TRAF2, BCL2A1, NFKB2, CXCL8, IL1B, TNF, TNFAIP3, NFKBIA, PTGS2, 112609631 [CCL4]/112609657 [CCL4]/112609927 [CCL4], CXCL1 group (CXCL1, 112616891 [CXCL1_2_3], 112624653 [CXCL1_2_3], 112625022 [CXCL1_2_3], 112625248 [CXCL1_2_3]) and VCAM1.
  CD14 activates TLR4.
  TLR4 activates the complex of TIRAP + MYD88 and the complex of TICAM2 + TICAM1.
  The complex of TICAM2 + TICAM1 activates the complex of RIPK1 + TRAF6.
  The complex of RIPK1 + TRAF6 activates the complex of TAB1/TAB2/TAB3 + MAP3K7.
  The complex of TIRAP + MYD88 activates the complex of IRAK1/IRAK4/112617260 [IRAK4] + TRAF6.
  The complex of IRAK1/IRAK4/112617260 [IRAK4] + TRAF6 activates the complex of TAB1/TAB2/TAB3 + MAP3K7.
  TRIM25 ubiquitinates RIGI.
  RIGI activates TRAF2/TRAF6.
  TRAF2/TRAF6 activates the complex of TAB1/TAB2/TAB3 + MAP3K7.
  PPP1R13L inhibits RELA.
  CD40LG activates CD40.
  CD40 binds TRAF6 and the complex of TRAF2 + TRAF3.
  The complex of TRAF2 + TRAF3 activates MAP3K14.
  MAP3K14 activates CHUK by phosphorylation.
  CHUK activates NFKB2 by phosphorylation.
  BIRC2/BIRC3 ubiquitinates TRAF3.
  CSNK2A2/CSNK2A1/CSNK2B phosphorylates NFKBIA.
  NFKBIA dissociates from the complex of NFKB1 + RELA.
  The complex of NFKB1 + RELA induces expression of BCL2L1 and BCL2A1.
  NFKBIA dissociates from the complex of NFKB1 + RELA.
  The complex of NFKB1 + RELA induces expression of PLAU and BCL2L1.
  TNFSF11 activates TNFRSF11A.
  TNFRSF11A binds the complex of TRAF6 + TRAF2.
  The complex of TRAF6 + TRAF2 activates MAP3K14 and the complex of TAB1/TAB2/TAB3 + MAP3K7.
  The complex of LTA + NCR3 activates LTBR.
  LTBR binds the complex of TRAF2 + TRAF5 and the complex of TRAF2 + TRAF3.
  The complex of TRAF2 + TRAF5 activates MAP3K14.
  MAP3K14 activates the complex of TAB1/TAB2/TAB3 + MAP3K7.
  The complex of TRAF2 + TRAF3 activates MAP3K14.
  TNFSF14 activates LTBR.
  TNFSF13B activates TNFRSF13C.
  TNFRSF13C binds the complex of TRAF2 + TRAF3.
  The complex of TRAF2 + TRAF3 activates MAP3K14 and BTK.
  BTK activates the complex of IKBKG/112616847 [IKBKG] + CHUK + IKBKB.
  EDA2R binds the complex of TRAF3 + TRAF6.
  The complex of TRAF3 + TRAF6 activates MAP3K14.
  The complex of RELB + NFKB2 induces expression of CCL13, CCL19, CCL21, CXCL12, TNFSF13B and ICAM1.

Genes:
  PLCG1 (112632711): 1-phosphatidylinositol 4,5-bisphosphate phosphodiesterase gamma-1 [K01116; EC 3.1.4.11]
  PLAU (112631372): urokinase-type plasminogen activator [K01348; EC 3.4.21.73]
  BCL2 (112611529): apoptosis regulator Bcl-2 isoform X1 [K02161]
  BCL2A1 (112627802): bcl-2-related protein A1 isoform X1 [K02162]
  NFKB1 (112624752): nuclear factor NF-kappa-B p105 subunit isoform X1 [K02580]
  RIPK1 (112622229): receptor-interacting serine/threonine-protein kinase 1 isoform X1 [K02861; EC 2.7.11.1]
  CSNK2A2 (112614272): casein kinase II subunit alpha' [K03097; EC 2.7.11.1]
  CSNK2A1 (112632687): casein kinase II subunit alpha isoform X1 [K03097; EC 2.7.11.1]
  CSNK2B (112622339): casein kinase II subunit beta isoform X1 [K03115]
  TNF (112622917): tumor necrosis factor [K03156]
  NCR3 (112623605): lymphotoxin-beta isoform X1 [K03157]
  TNFRSF1A (112635096): tumor necrosis factor receptor superfamily member 1A isoform X1 [K03158]
  LTBR (112635097): tumor necrosis factor receptor superfamily member 3 isoform X1 [K03159]
  CD40 (112633025): tumor necrosis factor receptor superfamily member 5 isoform X1 [K03160]
  CD40LG (112615960): CD40 ligand isoform X1 [K03161]
  TRADD (112614422): tumor necrosis factor receptor type 1-associated DEATH domain protein isoform X1 [K03171]
  TRAF1 (112608030): TNF receptor-associated factor 1 isoform X1 [K03172]
  TRAF2 (112608018): TNF receptor-associated factor 2 [K03173; EC 2.3.2.27]
  TRAF3 (112629252): TNF receptor-associated factor 3 isoform X1 [K03174]
  TRAF6 (112607412): TNF receptor-associated factor 6 [K03175; EC 2.3.2.27]
  IL1R1 (112604908): interleukin-1 receptor type 1 isoform X1 [K04386]
  CD14 (112626119): monocyte differentiation antigen CD14 isoform X1 [K04391]
  GADD45G (112608708): growth arrest and DNA damage-inducible protein GADD45 gamma [K04402]
  GADD45A (112611273): growth arrest and DNA damage-inducible protein GADD45 alpha isoform X1 [K04402]
  GADD45B (112612483): growth arrest and DNA damage-inducible protein GADD45 beta isoform X1 [K04402]
  TAB1 (112633811): TGF-beta-activated kinase 1 and MAP3K7-binding protein 1 isoform X1 [K04403]
  TAB2 (112622975): TGF-beta-activated kinase 1 and MAP3K7-binding protein 2 [K04404]
  MAP3K7 (112622899): mitogen-activated protein kinase kinase kinase 7 isoform X1 [K04427; EC 2.7.11.25]
  MAP3K14 (112609983): mitogen-activated protein kinase kinase kinase 14 [K04466; EC 2.7.11.25]
  CHUK (112632013): inhibitor of nuclear factor kappa-B kinase subunit alpha isoform X1 [K04467; EC 2.7.11.10]
  NFKB2 (112632105): nuclear factor NF-kappa-B p100 subunit isoform X1 [K04469]
  IL1B (112604696): interleukin-1 beta isoform X1 [K04519]
  BCL2L1 (112632856): bcl-2-like protein 1 isoform X1 [K04570]
  BIRC8 (112605321): LOW QUALITY PROTEIN: baculoviral IAP repeat-containing protein 8 [K04725; EC 2.3.2.27]
  XIAP (112616539): E3 ubiquitin-protein ligase XIAP [K04725; EC 2.3.2.27]
  ATM (112606480): serine-protein kinase ATM isoform X1 [K04728; EC 2.7.11.1]
  MYD88 (112618384): myeloid differentiation primary response protein MyD88 isoform X1 [K04729]
  IRAK1 (112615074): interleukin-1 receptor-associated kinase 1 isoform X1 [K04730; EC 2.7.11.1]
  112617260: interleukin-1 receptor-associated kinase 4 [K04733; EC 2.7.11.1]
  IRAK4 (112617282): interleukin-1 receptor-associated kinase 4 [K04733; EC 2.7.11.1]
  NFKBIA (112628601): NF-kappa-B inhibitor alpha [K04734]
  RELA (112605794): transcription factor p65 isoform X1 [K04735]
  TNFRSF11A (112611536): tumor necrosis factor receptor superfamily member 11A isoform X1 [K05147]
  TNFRSF13C (112633193): tumor necrosis factor receptor superfamily member 13C [K05151]
  EDAR (112604921): tumor necrosis factor receptor superfamily member EDAR isoform X1 [K05162]
  EDA2R (112616618): tumor necrosis factor receptor superfamily member 27 isoform X1 [K05163]
  LBP (112633167): lipopolysaccharide-binding protein [K05399]
  LY96 (112630279): lymphocyte antigen 96 [K05400]
  TIRAP (112606569): toll-interleukin 1 receptor (TIR) domain-containing adaptor protein [K05403]
  TICAM2 (112625771): TRIF-related adaptor molecule [K05409]
  LTA (112623174): lymphotoxin-alpha [K05468]
  TNFSF11 (112610939): tumor necrosis factor ligand superfamily member 11 isoform X1 [K05473]
  TNFSF13B (112610860): tumor necrosis factor ligand superfamily member 13B isoform X1 [K05476]
  TNFSF14 (112613108): tumor necrosis factor ligand superfamily member 14 isoform X1 [K05477]
  EDA (112615512): ectodysplasin-A isoform X1 [K05480]
  112616891: C-X-C motif chemokine 3 [K05505]
  112624653: growth-regulated alpha protein-like [K05505]
  CXCL1 (112624697): growth-regulated alpha protein [K05505]
  112625022: growth-regulated alpha protein-like [K05505]
  112625248: growth-regulated alpha protein-like [K05505]
  CCL19 (112608056): C-C motif chemokine 19 isoform X1 [K05512]
  TICAM1 (112613598): TIR domain-containing adapter molecule 1 [K05842]
  LYN (112630297): tyrosine-protein kinase Lyn isoform X1 [K05854; EC 2.7.10.2]
  SYK (112608327): tyrosine-protein kinase SYK isoform X1 [K05855; EC 2.7.10.2]
  LCK (112629154): tyrosine-protein kinase Lck isoform X1 [K05856; EC 2.7.10.2]
  PLCG2 (112614034): 1-phosphatidylinositol 4,5-bisphosphate phosphodiesterase gamma-2 [K05859; EC 3.1.4.11]
  ICAM1 (112613138): intercellular adhesion molecule 1 [K06490]
  VCAM1 (112635217): vascular cell adhesion protein 1 isoform X1 [K06527]
  IKBKB (112629970): inhibitor of nuclear factor kappa-B kinase subunit beta isoform X1 [K07209; EC 2.7.11.10]
  IKBKG (112616513): NF-kappa-B essential modulator isoform X1 [K07210]
  112616847: NF-kappa-B essential modulator-like [K07210]
  ZAP70 (112604729): tyrosine-protein kinase ZAP-70 isoform X1 [K07360; EC 2.7.10.2]
  LAT (112614229): linker for activation of T-cells family member 1 [K07362]
  CARD11 (112620599): caspase recruitment domain-containing protein 11 [K07367]
  BCL10 (112619483): B-cell lymphoma/leukemia 10 isoform X1 [K07368]
  MALT1 (112611599): mucosa-associated lymphoid tissue lymphoma translocation protein 1 isoform X1 [K07369; EC 3.4.22.-]
  BTK (112615467): tyrosine-protein kinase BTK isoform X1 [K07370; EC 2.7.10.2]
  BLNK (112631557): B-cell linker protein [K07371]
  CYLD (112614307): ubiquitin carboxyl-terminal hydrolase CYLD isoform X1 [K08601; EC 3.4.19.12]
  RELB (112612566): transcription factor RelB [K09253]
  TRAF5 (112610017): TNF receptor-associated factor 5 isoform X1 [K09849]
  CXCL8 (112624478): interleukin-8 [K10030]
  CXCL12 (112631584): stromal cell-derived factor 1 isoform X1 [K10031]
  PIDD1 (112605584): p53-induced death domain-containing protein 1 isoform X1 [K10130]
  TLR4 (112608006): toll-like receptor 4 [K10160]
  UBE2I (112614045): SUMO-conjugating enzyme UBC9 [K10577]
  TRIM25 (112609722): E3 ubiquitin/ISG15 ligase TRIM25 [K10652; EC 2.3.2.27]
  112620195: T-cell receptor beta chain V region [K10785]
  112620205: T-cell receptor beta chain V region [K10785]
  112621713: T-cell receptor beta chain V region [K10785]
  112621718: T-cell receptor beta chain V region [K10785]
  TNFAIP3 (112623017): tumor necrosis factor alpha-induced protein 3 isoform X1 [K11859; EC 3.4.19.12]
  PTGS2 (112611851): prostaglandin G/H synthase 2 [K11987; EC 1.14.99.1]
  RIGI (112607797): probable ATP-dependent RNA helicase DDX58 isoform X1 [K12646; EC 5.6.2.6]
  TAB3 (112616616): TGF-beta-activated kinase 1 and MAP3K7-binding protein 3 [K12793]
  112609631: C-C motif chemokine 4 isoform X1 [K12964]
  112609657: C-C motif chemokine 4-like isoform X1 [K12964]
  112609927: C-C motif chemokine 4 isoform X1 [K12964]
  BIRC2 (112605791): baculoviral IAP repeat-containing protein 2 isoform X1 [K16060]
  BIRC3 (112605792): baculoviral IAP repeat-containing protein 3 [K16060]
  CCL21 (112608178): C-C motif chemokine 21 [K16062]
  PIAS4 (112613308): E3 SUMO-protein ligase PIAS4 [K16065; EC 2.3.2.27]
  ERC1 (112634485): ELKS/RAB6-interacting/CAST family member 1 [K16072]
  CCL13 (112609572): C-C motif chemokine 13 [K16595]
  PRKCQ (112631148): protein kinase C theta type isoform X1 [K18052; EC 2.7.11.13]
  PRKCB (112614190): protein kinase C beta type isoform X1 [K19662; EC 2.7.11.13]
  CARD10 (112633682): caspase recruitment domain-containing protein 10 [K20912]
  CARD14 (112609125): caspase recruitment domain-containing protein 14 [K20913]
  EDARADD (112629509): ectodysplasin-A receptor-associated adapter protein [K23324]
  PARP1 (112613729): poly [ADP-ribose] polymerase 1 isoform X1 [K24070; EC 2.4.2.30]
  PPP1R13L (112613625): relA-associated inhibitor isoform X1 [K27356]
